Organism: Danio rerio

Inferred computationally, by protein orthology, from the curated human pathway; names of forms and residue numbers follow that pathway's proteins.

Steps in order:

Reaction 1: Cargo Sequestration
Equation: ESCRT-II [cytosol] + ESCRT-I/Cargo Complex [endosome membrane] -> ESCRT-I [endosome membrane] + ESCRT-II/Cargo Complex [endosome membrane]
Where:
  ESCRT-II = complex of SNF8, 2 VPS25, VPS36
  ESCRT-I/Cargo Complex = complex of ESCRT-I, Ubiquinated and PIP3 Endosmal Membrane Bound Cargo
  ESCRT-I = complex of MVB12,UBAP1, VPS28, VPS37, tsg101a
  MVB12,UBAP1 = any of MVB12A, UBAP1
  VPS37 = any of VPS37A, vps37ba, Homologues of VPS37C, vps37c
  Homologues of VPS37C = any of vps37d, VPS37C
  Ubiquinated and PIP3 Endosmal Membrane Bound Cargo = complex of ubiquitin, PIP3
  ubiquitin = any of RPS27A(1-76), ubc(1-76), UBB(1-76) (uba52), UBB(77-152) (uba52), UBB(153-228) (uba52), ubb(1-76)
  PIP3 = 1-phosphatidyl-1D-myo-inositol 3,4,5-trisphosphate(7-)
  ESCRT-II/Cargo Complex = complex of Ubiquinated and PIP3 Endosmal Membrane Bound Cargo, ESCRT-II
PMID: 19345195, 21757351, 15218037
Leads to: step 2

Reaction 2: MVB Vesicle Formation
Equation: ESCRT-III [cytosol] + ESCRT-II/Cargo Complex [endosome membrane] -> ESCRT-III/Cargo Complex [endosome membrane] + ESCRT-II [cytosol]
Where:
  ESCRT-III = complex of CHMP3, CHMP7, CHMP6 (chmp6b), CHMP2, CHMP4
  CHMP2 = any of CHMP2A, chmp2ba
  CHMP4 = any of chmp4c (chmp4bb), chmp4b (chmp4ba)
  ESCRT-III/Cargo Complex = complex of ESCRT-III, Ubiquinated and PIP3 Endosmal Membrane Bound Cargo
PMID: 19345195, 16973552, 16371348
Leads to: step 3

Reaction 3: ESCRT Disassembly
Equation: ESCRT-III/Cargo Complex [endosome membrane] + ATP [cytosol] -> CHMP7 [cytosol] + CHMP3 [cytosol] + Pi [cytosol] + CHMP6 (chmp6b) [cytosol] + Ubiquinated and PIP3 Endosmal Membrane Bound Cargo [endocytic vesicle membrane] + ADP [cytosol] + CHMP2 [cytosol] + CHMP4 [cytosol]
Catalyst: Vps/Vta1 [cytosol], ATP hydrolysis activity (EC 3.6.1.3)
Where:
  Vps/Vta1 = complex of VTA1, CHMP5 (chmp5b), Ghost homologue of VPS4B, VPS4A
PMID: 19345195, 15075231, 11563910

Genes (25): A0A0N4SUD2, chmp2a, chmp2ba, chmp3, chmp4ba, chmp4bb, chmp5b, chmp6b, chmp7, mvb12a, rps27a, snf8, tsg101a, uba52, ubap1, ubc, vps25, vps28, vps36, vps37a, vps37ba, vps37c, vps37d, vps4a, vta1

Name of the pathway: Endosomal Sorting Complex Required For Transport (ESCRT)
Reactome R-DRE-917729; GO: endosomal transport (GO:0016197)

Parent pathway: Membrane Trafficking

PMID: 19345195, 17450176, 17988873